Organism: Corynebacterium glaucum. Proteins placed by automatic annotation (unreviewed entries).

Sub-pathway: L-valine from pyruvate
Step 1 of 4: acetolactate synthase (EC 2.2.1.6). Genes: ilvG (CGLAU_03875, A0A1Q2HV82), ilvB (CGLAU_05635, A0A1Q2HW78), ilvH (CGLAU_05640, A0A1Q2HW81)
  2 pyruvate + H(+) = (2S)-2-acetolactate + CO2 [RHEA:25249]
Step 2 of 4: ketol-acid reductoisomerase (NADP(+)) (EC 1.1.1.86); ketol-acid reductoisomerase [NAD(P)(+)] (EC 1.1.1.383). Genes: ilvC (CGLAU_05645, A0A1Q2HWD9)
  (2R)-2,3-dihydroxy-3-methylbutanoate + NADP(+) = (2S)-2-acetolactate + NADPH + H(+) [RHEA:22068]
  (2R,3R)-2,3-dihydroxy-3-methylpentanoate + NADP(+) = (S)-2-ethyl-2-hydroxy-3-oxobutanoate + NADPH + H(+) [RHEA:13493]
Step 3 of 4: dihydroxy-acid dehydratase (EC 4.2.1.9). Genes: ilvD (CGLAU_05620, A0A1Q2HW75)
  (2R)-2,3-dihydroxy-3-methylbutanoate = 3-methyl-2-oxobutanoate + H2O [RHEA:24809]
  (2R,3R)-2,3-dihydroxy-3-methylpentanoate = (S)-3-methyl-2-oxopentanoate + H2O [RHEA:27694]
Step 4 of 4: branched-chain-amino-acid transaminase (EC 2.6.1.42). Genes: ilvE (CGLAU_08570, A0A1Q2HXW4)
  L-isoleucine + 2-oxoglutarate = (S)-3-methyl-2-oxopentanoate + L-glutamate [RHEA:24801]
  L-valine + 2-oxoglutarate = 3-methyl-2-oxobutanoate + L-glutamate [RHEA:24813]
  L-leucine + 2-oxoglutarate = 4-methyl-2-oxopentanoate + L-glutamate [RHEA:18321]

Pathway: L-valine biosynthesis (amino-acid biosynthesis) in Corynebacterium glaucum.
